Transport, Inner Membrane in Bradyrhizobium lablabi CCBAU 23086 (part 1 of 2)
Subsystem of EMBL GEMs Bradyrhizobium lablabi CCBAU 23086, a genome-scale metabolic model of Bradyrhizobium lablabi CCBAU 23086. It holds 159 reactions and 125 genes.
The model file names no subsystems; reactions are grouped by the subsystem or pathway that their identifiers have in BiGG, VMH, KEGG or MetaCyc, so a group may be only a fragment of its pathway.

1. 2-Acyl-sn-glycero-3-phosphoethanolamine (n-C14:1) transporter via facilitated diffusion (periplasm)
   2-Acyl-sn-glycero-3-phosphoethanolamine (n-C14:1) [periplasm] => 2-Acyl-sn-glycero-3-phosphoethanolamine (n-C14:1) [cytosol]

2. 2-Acyl-sn-glycero-3-phosphoethanolamine (n-C16:1) transporter via facilitated diffusion (periplasm)
   2-Acyl-sn-glycero-3-phosphoethanolamine (n-C16:1) [periplasm] => 2-Acyl-sn-glycero-3-phosphoethanolamine (n-C16:1) [cytosol]

3. 2-Acyl-sn-glycero-3-phosphoglycerol (n-C12:0) transporter via facilitated diffusion (periplasm)
   2-Acyl-sn-glycero-3-phosphoglycerol (n-C12:0) [periplasm] => 2-Acyl-sn-glycero-3-phosphoglycerol (n-C12:0) [cytosol]

4. 2-Acyl-sn-glycero-3-phosphoglycerol (n-C14:0) transporter via facilitated diffusion (periplasm)
   2-Acyl-sn-glycero-3-phosphoglycerol (n-C14:0) [periplasm] => 2-Acyl-sn-glycero-3-phosphoglycerol (n-C14:0) [cytosol]

5. 2-Acyl-sn-glycero-3-phosphoglycerol (n-C14:1) transporter via facilitated diffusion (periplasm)
   2-Acyl-sn-glycero-3-phosphoglycerol (n-C14:1) [periplasm] => 2-Acyl-sn-glycero-3-phosphoglycerol (n-C14:1) [cytosol]

6. 2-Acyl-sn-glycero-3-phosphoglycerol (n-C16:0) transporter via facilitated diffusion (periplasm)
   2-Acyl-sn-glycero-3-phosphoglycerol (n-C16:0) [periplasm] => 2-Acyl-sn-glycero-3-phosphoglycerol (n-C16:0) [cytosol]

7. 2-Acyl-sn-glycero-3-phosphoglycerol (n-C16:1) transporter via facilitated diffusion (periplasm)
   2-Acyl-sn-glycero-3-phosphoglycerol (n-C16:1) [periplasm] => 2-Acyl-sn-glycero-3-phosphoglycerol (n-C16:1) [cytosol]

8. 2-Acyl-sn-glycero-3-phosphoglycerol (n-C18:0) transporter via facilitated diffusion (periplasm)
   2-Acyl-sn-glycero-3-phosphoglycerol (n-C18:0) [periplasm] => 2-Acyl-sn-glycero-3-phosphoglycerol (n-C18:0) [cytosol]

9. 2-Acyl-sn-glycero-3-phosphoglycerol (n-C18:1) transporter via facilitated diffusion (periplasm)
   2-Acyl-sn-glycero-3-phosphoglycerol (n-C18:1) [periplasm] => 2-Acyl-sn-glycero-3-phosphoglycerol (n-C18:1) [cytosol]

10. DHCINM transport via diffusion   periplasm
   3,4-Dihydroxy-trans-cinnamate [periplasm] <=> 3,4-Dihydroxy-trans-cinnamate [cytosol]

11. H+/Isovalerate symport (periplasm)
   H+ [periplasm] + 3-Methylbutanoic acid [periplasm] => H+ [cytosol] + 3-Methylbutanoic acid [cytosol]
   Genes: WP_057862420.1

12. Na+/Isovalerate symport (periplasm)
   Sodium [periplasm] + 3-Methylbutanoic acid [periplasm] => Sodium [cytosol] + 3-Methylbutanoic acid [cytosol]
   Genes: WP_057862420.1

13. 3OXOADPt LPAREN pp RPAREN
   H+ [periplasm] + 3-Oxoadipate [periplasm] <=> H+ [cytosol] + 3-Oxoadipate [cytosol]
   Genes: WP_057863389.1

14. 4 hydroxyphenylacetate transport in via proton symport periplasm
   H+ [periplasm] + 4-Hydroxyphenylacetate [periplasm] => H+ [cytosol] + 4-Hydroxyphenylacetate [cytosol]
   Genes: WP_057858496.1 or WP_057861373.1 or WP_057863066.1 or WP_082649814.1

15. Acetate reversible transport via proton symport (periplasm)
   Acetate [periplasm] + H+ [periplasm] <=> Acetate [cytosol] + H+ [cytosol]
   Genes: WP_057859714.1 or WP_057862420.1

16. Na+/Acetate symport (periplasm)
   Acetate [periplasm] + Sodium [periplasm] <=> Acetate [cytosol] + Sodium [cytosol]
   Genes: WP_057859932.1 or WP_057862420.1

17. 2-oxoglutarate reversible transport via symport (periplasm)
   2-Oxoglutarate [periplasm] + H+ [periplasm] <=> 2-Oxoglutarate [cytosol] + H+ [cytosol]
   Genes: WP_057862416.1 or WP_057863389.1

18. D-alanyl-D-alanine (DalaDala) transport via ABC system (periplasm)
   ATP [cytosol] + H2O [cytosol] + D-Alanyl-D-alanine [periplasm] => ADP [cytosol] + D-Alanyl-D-alanine [cytosol] + H+ [cytosol] + Phosphate [cytosol]
   Genes: (WP_057859262.1 and WP_057859406.1 and WP_057863420.1 and WP_057863422.1 and WP_057863423.1) or (WP_057859406.1 and WP_057863413.1 and WP_057863420.1 and WP_057863422.1 and WP_057863423.1)

19. L-arginine transport via ABC system (periplasm), EC 3.6.3.21
   ATP [cytosol] + H2O [cytosol] + L-Arginine [periplasm] => ADP [cytosol] + L-Arginine [cytosol] + H+ [cytosol] + Phosphate [cytosol]
   Genes: (WP_057857196.1 and WP_057857239.1) or (WP_057838241.1 and WP_057861461.1 and WP_057861462.1 and WP_057862833.1)

20. Arsenite transporter via sodium antiport (periplasm)
   Arsenite [cytosol] + Sodium [periplasm] => Sodium [cytosol] + Arsenite [periplasm]

21. Arsenate reversible transport via symport (periplasm)
   H+ [periplasm] + Arsenate [periplasm] <=> Arsenate [cytosol] + H+ [cytosol]
   Genes: WP_057857745.1

22. L-aspartate transport via ABC system (periplasm), EC 3.6.3.21
   ATP [cytosol] + H2O [cytosol] + L-Aspartate [periplasm] => ADP [cytosol] + L-Aspartate [cytosol] + H+ [cytosol] + Phosphate [cytosol]
   Genes: WP_057838241.1 and WP_057861461.1 and WP_057861462.1 and WP_057862833.1

23. Aspartate transport via proton symport (2 H) (periplasm)
   L-Aspartate [periplasm] + 2 H+ [periplasm] => L-Aspartate [cytosol] + 2 H+ [cytosol]
   Genes: WP_057859714.1

24. L-aspartate transport in via proton symport (periplasm)
   L-Aspartate [periplasm] + H+ [periplasm] => L-Aspartate [cytosol] + H+ [cytosol]
   Genes: WP_057862905.1

25. Butanesulfonate transport via ABC system (periplasm)
   ATP [cytosol] + H2O [cytosol] + Butanesulfonate [periplasm] => ADP [cytosol] + Butanesulfonate [cytosol] + H+ [cytosol] + Phosphate [cytosol]
   Genes: (WP_057857454.1 and WP_057857456.1 and WP_082649832.1) or (WP_057857454.1 and WP_057858150.1 and WP_082649832.1) or (WP_057862992.1 and WP_057862996.1 and WP_057863084.1)

26. Butyrate transport via proton symport, reversible (periplasm)
   Butyrate (n-C4:0) [periplasm] + H+ [periplasm] <=> Butyrate (n-C4:0) [cytosol] + H+ [cytosol]
   Genes: WP_057862420.1

27. Butyrate transport via sodium symport (periplasm)
   Butyrate (n-C4:0) [periplasm] + Sodium [periplasm] => Butyrate (n-C4:0) [cytosol] + Sodium [cytosol]
   Genes: WP_057862420.1

28. Benzyl alcohol transport in via proton symport (periplasm)
   H+ [periplasm] + Benzyl alcohol [periplasm] => H+ [cytosol] + Benzyl alcohol [cytosol]

29. Benzoate transport in via proton symport (periplasm)
   H+ [periplasm] + Benzoate [periplasm] => H+ [cytosol] + Benzoate [cytosol]
   Genes: WP_057859714.1 or WP_063800340.1

30. Cadmium (Cd+2) transport out via proton antiport (periplasm)
   Cadmium [cytosol] + H+ [periplasm] + Potassium [periplasm] => H+ [cytosol] + Potassium [cytosol] + Cadmium [periplasm]
   Genes: WP_057857816.1 and WP_057857817.1 and WP_057858917.1 and WP_057861474.1

31. L-Cysteinylglycine (Cys-Gly) transport via ABC system (periplasm)
   ATP [cytosol] + H2O [cytosol] + Cys-Gly [periplasm] => ADP [cytosol] + Cys-Gly [cytosol] + H+ [cytosol] + Phosphate [cytosol]
   Genes: (WP_057859262.1 and WP_057859406.1 and WP_057863420.1 and WP_057863422.1 and WP_057863423.1) or (WP_057859406.1 and WP_057863413.1 and WP_057863420.1 and WP_057863422.1 and WP_057863423.1)

32. CO2 transporter via diffusion (periplasm)
   CO2 [periplasm] <=> CO2 [cytosol]
   Genes: none (spontaneous)

33. Cobalt transport out via proton antiporter (periplasm)
   Co2+ [cytosol] + H+ [periplasm] + Potassium [periplasm] => H+ [cytosol] + Potassium [cytosol] + Co2+ [periplasm]
   Genes: WP_057857816.1 and WP_057857817.1 and WP_057858917.1 and WP_057861474.1

34. D-carnitine outward transport (H+ antiport)
   D-Carnitine [periplasm] + H+ [periplasm] <=> D-Carnitine [cytosol] + H+ [cytosol]
   Genes: WP_057862416.1

35. L-carnitine outward transport (H+ antiport)
   L-Carnitine [periplasm] + H+ [periplasm] <=> L-Carnitine [cytosol] + H+ [cytosol]
   Genes: WP_057862416.1

36. Chromate transport via ABC system (periplasm)
   ATP [cytosol] + H2O [cytosol] + Chromate [periplasm] => ADP [cytosol] + H+ [cytosol] + Phosphate [cytosol] + Chromate [cytosol]
   Genes: WP_057862580.1 and WP_057862622.1 and WP_082650185.1 and WP_082650191.1

37. D-alanine transport in via proton symport (periplasm)
   D-Alanine [periplasm] + H+ [periplasm] => D-Alanine [cytosol] + H+ [cytosol]

38. D-lactate transport via proton symport (periplasm)
   H+ [periplasm] + D-Lactate [periplasm] <=> H+ [cytosol] + D-Lactate [cytosol]
   Genes: WP_057860903.1

39. Ethanesulfonate transport via ABC system (periplasm)
   ATP [cytosol] + H2O [cytosol] + Ethanesulfonate [periplasm] => ADP [cytosol] + Ethanesulfonate [cytosol] + H+ [cytosol] + Phosphate [cytosol]
   Genes: (WP_057862992.1 and WP_057862996.1 and WP_057863084.1) or (WP_057862994.1 and WP_057862996.1 and WP_057863084.1)

40. Ethanol reversible transport via diffusion (periplasm)
   Ethanol [periplasm] <=> Ethanol [cytosol]
   Genes: none (spontaneous)

41. Iron(II) transport out via antiport (periplasm)
   Fe2+ [cytosol] + H+ [periplasm] + Potassium [periplasm] => H+ [cytosol] + Potassium [cytosol] + Fe2+ [periplasm]
   Genes: WP_057857816.1 and WP_057857817.1 and WP_057858917.1 and WP_057861474.1

42. Ferulate transport via diffusion   periplasm
   Ferulate [periplasm] <=> Ferulate [cytosol]

43. Fumarate transport via proton symport (2 H) (periplasm)
   Fumarate [periplasm] + 2 H+ [periplasm] => Fumarate [cytosol] + 2 H+ [cytosol]
   Genes: WP_057859714.1

44. Sn-glycerol-3-phosphocholine transport via ABC system (periplasm)
   ATP [cytosol] + H2O [cytosol] + Sn-Glycero-3-phosphocholine [periplasm] => ADP [cytosol] + Sn-Glycero-3-phosphocholine [cytosol] + H+ [cytosol] + Phosphate [cytosol]
   Genes: WP_057856968.1 and WP_057860546.1 and WP_057862164.1 and WP_057862165.1

45. Sn-glycerol-3-phosphoethanolamine transport via ABC system (periplasm)
   ATP [cytosol] + H2O [cytosol] + Sn-Glycero-3-phosphoethanolamine [periplasm] => ADP [cytosol] + Sn-Glycero-3-phosphoethanolamine [cytosol] + H+ [cytosol] + Phosphate [cytosol]
   Genes: WP_057856968.1 and WP_057860546.1 and WP_057862164.1 and WP_057862165.1

46. Sn-glycerol-3-phosphoglycerol transport via ABC system (periplasm)
   ATP [cytosol] + H2O [cytosol] + Glycerophosphoglycerol [periplasm] => ADP [cytosol] + Glycerophosphoglycerol [cytosol] + H+ [cytosol] + Phosphate [cytosol]
   Genes: WP_057856968.1 and WP_057860546.1 and WP_057862164.1 and WP_057862165.1

47. Sn-glycerol-3-phosphoethanolamine transport via ABC system (periplasm)
   ATP [cytosol] + H2O [cytosol] + Sn-Glycero-3-phospho-1-inositol [periplasm] => ADP [cytosol] + Sn-Glycero-3-phospho-1-inositol [cytosol] + H+ [cytosol] + Phosphate [cytosol]
   Genes: WP_057856968.1 and WP_057860546.1 and WP_057862164.1 and WP_057862165.1

48. Sn-glycerol-3-phosphoserine transport via ABC system (periplasm)
   ATP [cytosol] + H2O [cytosol] + Glycerophosphoserine [periplasm] => ADP [cytosol] + Glycerophosphoserine [cytosol] + H+ [cytosol] + Phosphate [cytosol]
   Genes: WP_057856968.1 and WP_057860546.1 and WP_057862164.1 and WP_057862165.1

49. D-galactose transport via ABC system (periplasm), EC 3.6.3.17
   ATP [cytosol] + H2O [cytosol] + D-Galactose [periplasm] => ADP [cytosol] + D-Galactose [cytosol] + H+ [cytosol] + Phosphate [cytosol]
   Genes: WP_057861351.1 and WP_057861352.1 and WP_057861353.1 and WP_057861354.1

50. D-galacturonate transport via proton symport, reversible (periplasm)
   D-Galacturonate [periplasm] + H+ [periplasm] <=> D-Galacturonate [cytosol] + H+ [cytosol]
   Genes: WP_057856658.1

51. D-gluconate transport via proton symport, reversible (periplasm)
   D-Gluconate [periplasm] + H+ [periplasm] <=> D-Gluconate [cytosol] + H+ [cytosol]

52. D-glucuronate transport via proton symport, reversible (periplasm)
   D-Glucuronate [periplasm] + H+ [periplasm] <=> D-Glucuronate [cytosol] + H+ [cytosol]
   Genes: WP_057856658.1

53. L-glutamate transport via ABC system (periplasm), EC 3.6.3.21
   ATP [cytosol] + H2O [cytosol] + L-Glutamate [periplasm] => ADP [cytosol] + L-Glutamate [cytosol] + H+ [cytosol] + Phosphate [cytosol]
   Genes: WP_057838241.1 and WP_057861461.1 and WP_057861462.1 and WP_057862833.1

54. L-glutamate transport via proton symport, reversible (periplasm)
   L-Glutamate [periplasm] + H+ [periplasm] <=> L-Glutamate [cytosol] + H+ [cytosol]
   Genes: WP_057862905.1

55. Sn-Glycerol 2-phosphate transport via ABC system (periplasm)
   ATP [cytosol] + H2O [cytosol] + Glycerol 2-phosphate [periplasm] => ADP [cytosol] + Glycerol 2-phosphate [cytosol] + H+ [cytosol] + Phosphate [cytosol]
   Genes: WP_057856968.1 and WP_057860546.1 and WP_057862164.1 and WP_057862165.1

56. Sn-Glycerol 3-phosphate transport via ABC system (periplasm), EC 3.6.3.20
   ATP [cytosol] + H2O [cytosol] + Glycerol 3-phosphate [periplasm] => ADP [cytosol] + Glycerol 3-phosphate [cytosol] + H+ [cytosol] + Phosphate [cytosol]
   Genes: WP_057856968.1 and WP_057860546.1 and WP_057862164.1 and WP_057862165.1

57. Glycolate transport via proton symport, reversible (periplasm)
   Glycolate [periplasm] + H+ [periplasm] <=> Glycolate [cytosol] + H+ [cytosol]
   Genes: WP_057860903.1

58. Glycolate transport via sodium symport (periplasm)
   Glycolate [periplasm] + Sodium [periplasm] => Glycolate [cytosol] + Sodium [cytosol]
   Genes: WP_057859932.1

59. Glycerol transport via channel (periplasm)
   Glycerol [cytosol] <=> Glycerol [periplasm]
   Genes: none (spontaneous)

60. H2O transport via diffusion (periplasm)
   H2O [periplasm] <=> H2O [cytosol]
   Genes: WP_057858663.1 or WP_057858905.1 (can also be spontaneous)

61. Hydrogen transport diffusion (periplasm)
   H2 [periplasm] <=> H2 [cytosol]
   Genes: none (spontaneous)

62. Hexanoate transport via proton symport, reversible (periplasm)
   H+ [periplasm] + Hexanoate (n-C6:0) [periplasm] <=> H+ [cytosol] + Hexanoate (n-C6:0) [cytosol]

63. L-histidine transport via ABC system (periplasm), EC 3.6.3.21
   ATP [cytosol] + H2O [cytosol] + L-Histidine [periplasm] => ADP [cytosol] + H+ [cytosol] + L-Histidine [cytosol] + Phosphate [cytosol]
   Genes: (WP_057857196.1 and WP_057857239.1) or (WP_057838241.1 and WP_057861461.1 and WP_057861462.1 and WP_057862833.1)

64. H+/K+ gastric/non-gastric P-ATPase and ABC ATPase (periplasm), EC 3.6.3.12
   ATP [cytosol] + H2O [cytosol] + Potassium [periplasm] => ADP [cytosol] + Potassium [cytosol] + Phosphate [cytosol] + H+ [periplasm]
   Genes: WP_057856710.1 and WP_057856711.1 and WP_057856712.1

65. ICITt kt
   H+ [periplasm] + Isocitrate [periplasm] <=> H+ [cytosol] + Isocitrate [cytosol]
   Genes: WP_057857446.1

66. L-isoleucine transport via ABC system (periplasm)
   ATP [cytosol] + H2O [cytosol] + L-Isoleucine [periplasm] => ADP [cytosol] + H+ [cytosol] + L-Isoleucine [cytosol] + Phosphate [cytosol]
   Genes: (WP_057838241.1 and WP_057861461.1 and WP_057861462.1 and WP_057862833.1) or (WP_057857642.1 and WP_057858187.1 and WP_057858188.1 and WP_057858189.1 and WP_057858190.1) or (WP_057858187.1 and WP_057858188.1 and WP_057858189.1 and WP_057858190.1 and WP_057862843.1) or (WP_057858188.1 and WP_057858189.1 and WP_057858190.1 and WP_057859152.1 and WP_057862843.1) or (WP_057858491.1 and WP_057859994.1 and WP_057860711.1 and WP_057860778.1 and WP_057862801.1)

67. Isethionate transport via ABC system (periplasm)
   ATP [cytosol] + H2O [cytosol] + Isethionic acid [periplasm] => ADP [cytosol] + H+ [cytosol] + Isethionic acid [cytosol] + Phosphate [cytosol]
   Genes: (WP_057857454.1 and WP_057857456.1 and WP_082649832.1) or (WP_057857454.1 and WP_057858150.1 and WP_082649832.1) or (WP_057862992.1 and WP_057862996.1 and WP_057863084.1) or (WP_057862994.1 and WP_057862996.1 and WP_057863084.1)

68. KDO(2)-lipid IV A transport via ABC system (periplasm)
   ATP [cytosol] + H2O [cytosol] + KDO(2)-lipid IV(A) [cytosol] => ADP [cytosol] + H+ [cytosol] + Phosphate [cytosol] + KDO(2)-lipid IV(A) [periplasm]
   Genes: WP_057858974.1 or WP_057863163.1

69. Lactose transport via proton aniport (periplasm)
   Lactose [cytosol] + H+ [periplasm] => H+ [cytosol] + Lactose [periplasm]
   Genes: WP_057858397.1

70. L-leucine transport via ABC system (periplasm)
   ATP [cytosol] + H2O [cytosol] + L-Leucine [periplasm] => ADP [cytosol] + H+ [cytosol] + L-Leucine [cytosol] + Phosphate [cytosol]
   Genes: (WP_057838241.1 and WP_057861461.1 and WP_057861462.1 and WP_057862833.1) or (WP_057858187.1 and WP_057858188.1 and WP_057858189.1 and WP_057858190.1) or (WP_057857642.1 and WP_057858187.1 and WP_057858188.1 and WP_057858189.1 and WP_057858190.1) or (WP_057858187.1 and WP_057858188.1 and WP_057858189.1 and WP_057858190.1 and WP_057859740.1) or (WP_057858187.1 and WP_057858188.1 and WP_057858189.1 and WP_057858190.1 and WP_057860713.1) or (WP_057858187.1 and WP_057858188.1 and WP_057858189.1 and WP_057858190.1 and WP_057862843.1) or (WP_057858188.1 and WP_057858189.1 and WP_057858190.1 and WP_057859152.1 and WP_057859740.1) or (WP_057858188.1 and WP_057858189.1 and WP_057858190.1 and WP_057859152.1 and WP_057862843.1) or (WP_057858491.1 and WP_057859994.1 and WP_057860711.1 and WP_057860778.1 and WP_057862801.1)

71. L-lactate reversible transport via proton symport (periplasm)
   H+ [periplasm] + L-Lactate [periplasm] <=> H+ [cytosol] + L-Lactate [cytosol]
   Genes: WP_057860903.1

72. D-Malate transport via proton symport (2 H) (periplasm)
   2 H+ [periplasm] + D-Malate [periplasm] => 2 H+ [cytosol] + D-Malate [cytosol]
   Genes: WP_057859714.1

73. Malate transport via proton symport (2 H) (periplasm)
   2 H+ [periplasm] + L-Malate [periplasm] => 2 H+ [cytosol] + L-Malate [cytosol]
   Genes: WP_057859714.1

74. Melibiose transport in via antiport (periplasm)
   Melibiose [cytosol] + H+ [periplasm] => H+ [cytosol] + Melibiose [periplasm]
   Genes: WP_057858397.1

75. Methanol reversible transport via diffusion (periplasm)
   Methanol [periplasm] <=> Methanol [cytosol]
   Genes: none (spontaneous)

76. L-methionine transport via ABC system (periplasm)
   ATP [cytosol] + H2O [cytosol] + L-Methionine [periplasm] => ADP [cytosol] + H+ [cytosol] + L-Methionine [cytosol] + Phosphate [cytosol]
   Genes: WP_057838241.1 and WP_057861461.1 and WP_057861462.1 and WP_057862833.1

77. Methanesulfonate transport via ABC system (periplasm)
   ATP [cytosol] + H2O [cytosol] + Methanesulfonate [periplasm] => ADP [cytosol] + H+ [cytosol] + Methanesulfonate [cytosol] + Phosphate [cytosol]
   Genes: (WP_057862992.1 and WP_057862996.1 and WP_057863084.1) or (WP_057862994.1 and WP_057862996.1 and WP_057863084.1)

78. Nickel transport out via antiport (periplasm)
   Nickel [cytosol] + H+ [periplasm] + Potassium [periplasm] => H+ [cytosol] + Potassium [cytosol] + Nickel [periplasm]
   Genes: WP_057857816.1 and WP_057857817.1 and WP_057858917.1 and WP_057861474.1

79. Nitrate transport via ABC system (periplasm), EC 3.6.3.26
   ATP [cytosol] + H2O [cytosol] + Nitrate [periplasm] => ADP [cytosol] + H+ [cytosol] + Nitrate [cytosol] + Phosphate [cytosol]
   Genes: WP_057859344.1 and WP_057859346.1

80. Oxaloacetate transport via proton symport 2 H  periplasm
   2 H+ [periplasm] + Oxaloacetate [periplasm] => 2 H+ [cytosol] + Oxaloacetate [cytosol]
   Genes: WP_057859714.1

81. Orotate transport via proton symport (2 H) (periplasm)
   2 H+ [periplasm] + Orotate [periplasm] => 2 H+ [cytosol] + Orotate [cytosol]
   Genes: WP_057859714.1

82. Phosphatidate transport via ABC system (n-C12:0, periplasm)
   ATP [cytosol] + H2O [cytosol] + 1,2-didodecanoyl-sn-glycerol 3-phosphate [cytosol] => ADP [cytosol] + H+ [cytosol] + Phosphate [cytosol] + 1,2-didodecanoyl-sn-glycerol 3-phosphate [periplasm]
   Genes: WP_057858974.1 or WP_057863163.1

83. Phosphatidate transport via ABC system (n-C14:0, periplasm)
   ATP [cytosol] + H2O [cytosol] + 1,2-ditetradecanoyl-sn-glycerol 3-phosphate [cytosol] => ADP [cytosol] + H+ [cytosol] + Phosphate [cytosol] + 1,2-ditetradecanoyl-sn-glycerol 3-phosphate [periplasm]
   Genes: WP_057858974.1 or WP_057863163.1

84. Phosphatidate transport via ABC system (n-C14:1, periplasm)
   ATP [cytosol] + H2O [cytosol] + 1,2-ditetradec-7-enoyl-sn-glycerol 3-phosphate [cytosol] => ADP [cytosol] + H+ [cytosol] + Phosphate [cytosol] + 1,2-ditetradec-7-enoyl-sn-glycerol 3-phosphate [periplasm]
   Genes: WP_057858974.1 or WP_057863163.1